A KEGG organism pathway
Organism: Sphingobium chlorophenolicum (Prokaryotes > Bacteria > Alphaproteobacteria > Sphingobium)
Genes are placed on KEGG's reference pathway by orthology. The organism may not use every step.

## Reaction sequence 1
1. D-Fructose 6-phosphate + D-Glyceraldehyde 3-phosphate <=> D-Erythrose 4-phosphate + D-Xylulose 5-phosphate (R01067, EC 2.2.1.1). Catalysed by transketolase: Sphch_1196.
2. D-Erythrose 4-phosphate + D-Fructose 6-phosphate <=> Sedoheptulose 7-phosphate + D-Glyceraldehyde 3-phosphate. Sedoheptulose 7-phosphate + D-Glyceraldehyde 3-phosphate <=> D-Erythrose 4-phosphate + D-Fructose 6-phosphate (R08575, EC 2.2.1.2). Catalysed by transaldolase: Sphch_0076.
3. Sedoheptulose 7-phosphate + D-Glyceraldehyde 3-phosphate <=> D-Ribose 5-phosphate + D-Xylulose 5-phosphate (R01641, EC 2.2.1.1). Catalysed by transketolase: Sphch_1196.
4. D-Xylulose 5-phosphate <=> D-Ribulose 5-phosphate. D-Ribulose 5-phosphate <=> D-Xylulose 5-phosphate (R01529, EC 5.1.3.1). Catalysed by ribulose-phosphate 3-epimerase: Sphch_2273.
5. D-Ribulose 5-phosphate <=> D-Ribose 5-phosphate. D-Ribose 5-phosphate <=> D-Ribulose 5-phosphate (R01056, EC 5.3.1.6). Catalysed by ribose 5-phosphate isomerase B: Sphch_0627.

## Reaction sequence 2
1. beta-D-Glucose 6-phosphate => D-Glucono-1,5-lactone 6-phosphate. beta-D-Glucose 6-phosphate + NADP+ <=> D-Glucono-1,5-lactone 6-phosphate + NADPH + H+ (R02736, EC 1.1.1.363, 1.1.1.49). Catalysed by glucose-6-phosphate 1-dehydrogenase: Sphch_1088.
2. D-Glucono-1,5-lactone 6-phosphate => 6-Phospho-D-gluconate. D-Glucono-1,5-lactone 6-phosphate + H2O <=> 6-Phospho-D-gluconate (R02035, EC 3.1.1.31). Catalysed by 6-phosphogluconolactonase: Sphch_1083.
3. 6-Phospho-D-gluconate => 2-Dehydro-3-deoxy-6-phospho-D-gluconate. 6-Phospho-D-gluconate <=> 2-Dehydro-3-deoxy-6-phospho-D-gluconate + H2O (R02036, EC 4.2.1.12). Catalysed by phosphogluconate dehydratase: Sphch_1089.
4. 2-Dehydro-3-deoxy-6-phospho-D-gluconate <=> D-Glyceraldehyde 3-phosphate + Pyruvate (R05605, EC 4.1.2.14). Catalysed by 2-dehydro-3-deoxyphosphogluconate aldolase / (4S)-4-hydroxy-2-oxoglutarate aldolase: Sphch_1091.

## Reaction sequence 3 (genes listed for only part of it)
1. beta-D-Glucose 6-phosphate => D-Glucono-1,5-lactone 6-phosphate. Reaction R02736 (Sphch_1088), as in step 1 of reaction sequence 2. Alternatively: beta-D-Glucose 6-phosphate + NAD+ <=> D-Glucono-1,5-lactone 6-phosphate + NADH + H+ (R10907, EC 1.1.1.363). Catalysed by glucose-6-phosphate 1-dehydrogenase: Sphch_1088.
2. D-Glucono-1,5-lactone 6-phosphate => 6-Phospho-D-gluconate. Reaction R02035 (Sphch_1083), as in step 2 of reaction sequence 2.
3. 6-Phospho-D-gluconate => D-Ribulose 5-phosphate. Reaction R01528 or R10221. No gene is listed for this step.
4. D-Ribulose 5-phosphate <=> D-Xylulose 5-phosphate. Reaction R01529 (Sphch_2273), as in step 4 of reaction sequence 1.
5. From the product of step 3: D-Ribulose 5-phosphate <=> D-Ribose 5-phosphate. Reaction R01056 (Sphch_0627), as in step 5 of reaction sequence 1.
6. D-Ribose 5-phosphate + D-Xylulose 5-phosphate <=> Sedoheptulose 7-phosphate + D-Glyceraldehyde 3-phosphate. Reaction R01641 (Sphch_1196), as in step 3 of reaction sequence 1.
7. Sedoheptulose 7-phosphate + D-Glyceraldehyde 3-phosphate <=> D-Erythrose 4-phosphate + D-Fructose 6-phosphate. Reaction R08575 (Sphch_0076), as in step 2 of reaction sequence 1.
8. D-Erythrose 4-phosphate + D-Xylulose 5-phosphate <=> D-Fructose 6-phosphate + D-Glyceraldehyde 3-phosphate. Reaction R01067 (Sphch_1196), as in step 1 of reaction sequence 1.
9. D-Fructose 6-phosphate <=> alpha-D-Glucose 6-phosphate. alpha-D-Glucose 6-phosphate <=> D-Fructose 6-phosphate (R13199, EC 5.3.1.9). Catalysed by glucose-6-phosphate isomerase: Sphch_0768.
10. alpha-D-Glucose 6-phosphate <=> beta-D-Glucose 6-phosphate (R02739, EC 5.3.1.9). Catalysed by glucose-6-phosphate isomerase: Sphch_0768.

## Further reactions
D-Fructose 1,6-bisphosphate <=> D-Glyceraldehyde 3-phosphate. D-Fructose 1,6-bisphosphate <=> Glycerone phosphate + D-Glyceraldehyde 3-phosphate (R01068, EC 4.1.2.13). Catalysed by fructose-bisphosphate aldolase, class I: Sphch_1193.
D-Ribose 5-phosphate <=> 5-Phospho-alpha-D-ribose 1-diphosphate. ATP + D-Ribose 5-phosphate <=> AMP + 5-Phospho-alpha-D-ribose 1-diphosphate (R01049, EC 2.7.6.1). Catalysed by ribose-phosphate pyrophosphokinase: Sphch_2333, Sphch_4175.
2-Dehydro-3-deoxy-D-gluconate => 2-Dehydro-3-deoxy-6-phospho-D-gluconate. ATP + 2-Dehydro-3-deoxy-D-gluconate <=> ADP + 2-Dehydro-3-deoxy-6-phospho-D-gluconate (R01541, EC 2.7.1.45). Catalysed by 2-dehydro-3-deoxygluconokinase: Sphch_3087.
D-Fructose 1,6-bisphosphate => D-Fructose 6-phosphate. D-Fructose 1,6-bisphosphate + H2O <=> D-Fructose 6-phosphate + Orthophosphate (R00762, EC 3.1.3.11). Catalysed by fructose-1,6-bisphosphatase I: Sphch_0119; fructose-1,6-bisphosphatase II / sedoheptulose-1,7-bisphosphatase: Sphch_2881.
alpha-D-Glucose 6-phosphate <=> beta-D-Fructose 6-phosphate (R02740, EC 5.3.1.9). Catalysed by glucose-6-phosphate isomerase: Sphch_0768.
D-Glucono-1,5-lactone => D-Gluconic acid. D-Glucono-1,5-lactone + H2O <=> D-Gluconic acid (R01519, EC 3.1.1.17). Catalysed by gluconolactonase: Sphch_0599, Sphch_3563, Sphch_4060.
D-Glucose => D-Glucono-1,5-lactone. D-Glucose + Ubiquinone <=> D-Glucono-1,5-lactone + Ubiquinol (R06620, EC 1.1.5.2). Catalysed by quinoprotein glucose dehydrogenase: Sphch_3270, Sphch_3312.

The pathway described above: Pentose phosphate pathway - Sphingobium chlorophenolicum
KEGG pathway sch00030
Class: Metabolism > Carbohydrate metabolism

## Modules complete in this genome
PRPP biosynthesis, ribose-5P => PRPP (M00005)
Pentose phosphate pathway, non-oxidative phase, fructose-6P => ribose-5P (M00007)
Entner-Doudoroff pathway, glucose-6P => glyceraldehyde-3P + pyruvate (M00008)
